# Fatty acid degradation - Leeuwenhoekiella palythoae
KEGG pathway lpal00071
Organism: Leeuwenhoekiella palythoae (Prokaryotes > Bacteria > Bacteroidota > Leeuwenhoekiella)
The steps and any description are KEGG's general ones. This genome's genes are matched to them by orthology.
Only part of this genome's gene assignments is listed here.
Class: Metabolism > Lipid metabolism

Reactions
* (S)-3-Hydroxyhexadecanoyl-CoA <=> 3-Oxopalmitoyl-CoA. (S)-3-Hydroxyhexadecanoyl-CoA + NAD+ <=> 3-Oxopalmitoyl-CoA + NADH + H+ (R04737, EC 1.1.1.35). Catalysed by 3-hydroxyacyl-CoA dehydrogenase: LDL79_00175.
* 3-Oxopalmitoyl-CoA <=> Tetradecanoyl-CoA + Acetyl-CoA. Tetradecanoyl-CoA + Acetyl-CoA <=> CoA + 3-Oxopalmitoyl-CoA (R03991, EC 2.3.1.16). Catalysed by acetyl-CoA acyltransferase: LDL79_00185.
* (S)-3-Hydroxytetradecanoyl-CoA <=> 3-Oxotetradecanoyl-CoA. (S)-3-Hydroxytetradecanoyl-CoA + NAD+ <=> 3-Oxotetradecanoyl-CoA + NADH (R04739, EC 1.1.1.35). Catalysed by 3-hydroxyacyl-CoA dehydrogenase: LDL79_00175.
* 3-Oxotetradecanoyl-CoA <=> Lauroyl-CoA + Acetyl-CoA. Lauroyl-CoA + Acetyl-CoA <=> CoA + 3-Oxotetradecanoyl-CoA (R03858, EC 2.3.1.16). Catalysed by acetyl-CoA acyltransferase: LDL79_00185.
* (S)-3-Hydroxydodecanoyl-CoA <=> 3-Oxododecanoyl-CoA. (S)-3-Hydroxydodecanoyl-CoA + NAD+ <=> 3-Oxododecanoyl-CoA + NADH + H+ (R04741, EC 1.1.1.35). Catalysed by 3-hydroxyacyl-CoA dehydrogenase: LDL79_00175.
* 3-Oxododecanoyl-CoA <=> Decanoyl-CoA + Acetyl-CoA. Decanoyl-CoA + Acetyl-CoA <=> CoA + 3-Oxododecanoyl-CoA (R04742, EC 2.3.1.16). Catalysed by acetyl-CoA acyltransferase: LDL79_00185.
* (S)-Hydroxydecanoyl-CoA <=> 3-Oxodecanoyl-CoA. (S)-Hydroxydecanoyl-CoA + NAD+ <=> 3-Oxodecanoyl-CoA + NADH + H+ (R04743, EC 1.1.1.35). Catalysed by 3-hydroxyacyl-CoA dehydrogenase: LDL79_00175.
* 3-Oxodecanoyl-CoA <=> Octanoyl-CoA + Acetyl-CoA. Octanoyl-CoA + Acetyl-CoA <=> CoA + 3-Oxodecanoyl-CoA (R03778, EC 2.3.1.16). Catalysed by acetyl-CoA acyltransferase: LDL79_00185.
* (S)-3-Hydroxyoctanoyl-CoA <=> 3-Oxooctanoyl-CoA. (S)-3-Hydroxyoctanoyl-CoA + NAD+ <=> 3-Oxooctanoyl-CoA + NADH + H+ (R04745, EC 1.1.1.35). Catalysed by 3-hydroxyacyl-CoA dehydrogenase: LDL79_00175.
* 3-Oxooctanoyl-CoA <=> Hexanoyl-CoA + Acetyl-CoA. Hexanoyl-CoA + Acetyl-CoA <=> CoA + 3-Oxooctanoyl-CoA (R04747, EC 2.3.1.16). Catalysed by acetyl-CoA acyltransferase: LDL79_00185.
* (S)-Hydroxyhexanoyl-CoA <=> 3-Oxohexanoyl-CoA. (S)-Hydroxyhexanoyl-CoA + NAD+ <=> 3-Oxohexanoyl-CoA + NADH + H+ (R04748, EC 1.1.1.35). Catalysed by 3-hydroxyacyl-CoA dehydrogenase: LDL79_00175.
* 3-Oxohexanoyl-CoA <=> Butanoyl-CoA + Acetyl-CoA. Acetyl-CoA + Butanoyl-CoA <=> CoA + 3-Oxohexanoyl-CoA (R01177, EC 2.3.1.16, 2.3.1.9). Catalysed by acetyl-CoA C-acetyltransferase: LDL79_01210; acetyl-CoA acyltransferase: LDL79_00185.
* (S)-3-Hydroxybutanoyl-CoA <=> Acetoacetyl-CoA. (S)-3-Hydroxybutanoyl-CoA + NAD+ <=> Acetoacetyl-CoA + NADH + H+ (R01975, EC 1.1.1.35). Catalysed by 3-hydroxyacyl-CoA dehydrogenase: LDL79_00175.
* Acetoacetyl-CoA <=> Acetyl-CoA. 2 Acetyl-CoA <=> CoA + Acetoacetyl-CoA (R00238, EC 2.3.1.16, 2.3.1.9). Catalysed by acetyl-CoA C-acetyltransferase: LDL79_01210; acetyl-CoA acyltransferase: LDL79_00185.
* Hexadecanoic acid <=> Palmitoyl-CoA. ATP + Hexadecanoic acid + CoA <=> AMP + Palmitoyl-CoA + Diphosphate (R01280, EC 6.2.1.3). Catalysed by long-chain-fatty-acid---CoA ligase: LDL79_00165.
* Glutaryl-CoA => Crotonoyl-CoA. Glutaryl-CoA + FAD <=> FADH2 + Crotonoyl-CoA + CO2 (R02487, EC 1.3.8.6). Catalysed by glutaryl-CoA dehydrogenase: LDL79_06630, LDL79_08510.

Modules complete in this genome
* beta-Oxidation, acyl-CoA synthesis (M00086)
